Pyridoxine 5'-phosphate biosynthesis in Sphingopyxis witflariensis

Class: Cofactor biosynthesis. Proteins placed by automatic annotation (unreviewed entries).

Sub-pathway: pyridoxine 5'-phosphate from D-erythrose 4-phosphate
Step 4 of 5: 4-hydroxythreonine-4-phosphate dehydrogenase (EC 1.1.1.262). Genes: pdxA (CDQ91_13365, A0A246JQH3)
  4-(phosphooxy)-L-threonine + NAD(+) = 3-amino-2-oxopropyl phosphate + CO2 + NADH [RHEA:32275]
Step 5 of 5: pyridoxine 5'-phosphate synthase (EC 2.6.99.2). Genes: pdxJ (CDQ91_04400, A0A246K398)
  3-amino-2-oxopropyl phosphate + 1-deoxy-D-xylulose 5-phosphate = pyridoxine 5'-phosphate + phosphate + 2 H2O + H(+) [RHEA:15265]
